CTP biosynthesis via de novo pathway in Andreprevotia lacus DSM 23236

Class: Pyrimidine metabolism. Proteins placed by automatic annotation (unreviewed entries).

Sub-pathway: UDP from UMP (UMPK route)
Step 1 of 1: UMP kinase (EC 2.7.4.22). Genes: pyrH (SAMN02745857_01948, A0A1W1XLP9)
  UMP + ATP = UDP + ADP [RHEA:24400]

Sub-pathway: CTP from UDP
Step 2 of 2: CTP synthase (glutamine hydrolyzing) (EC 6.3.4.2). Genes: pyrG (SAMN02745857_01702, A0A1W1XIZ8)
  UTP + L-glutamine + ATP + H2O = CTP + L-glutamate + ADP + phosphate + 2 H(+) [RHEA:26426]
  UTP + NH4(+) + ATP = CTP + ADP + phosphate + 2 H(+) [RHEA:16597]
  L-glutamine + H2O = L-glutamate + NH4(+) [RHEA:15889]
